Polypeptide chain elongation in Martelella mediterranea DSM 17316

Class: Protein biosynthesis. Proteins placed by automatic annotation (unreviewed entries).

Other members. Genes: efp (Mame_00072, A0A1U9YVJ5)
